MapMan bin: Solute transport > channels > CorA family
Species: Oryza sativa ssp. japonica
Database: MapMan bin assignment (PLAZA 5.0)
Identifier: 24.3.3
Parent bin: Solute transport > channels
Child terms with annotated genes: Solute transport > channels > CorA family > metal cation transporter (MRS/MGT) (9); Solute transport > channels > CorA family > metal cation transporter (CorA) (3)

Solute transport > channels > CorA family > metal cation transporter (MRS/MGT) (9):
- LOC107275769 (putative magnesium transporter MRS2-D)
- LOC4324927 (magnesium transporter MRS2-E-like)
- LOC4324988 (magnesium transporter MRS2-F-like)
- LOC4331553 (putative magnesium transporter MRS2-H)
- LOC4333741 (magnesium transporter MRS2-A, chloroplastic-like)
- LOC4334067 (magnesium transporter MRS2-I-like)
- LOC4336308 (magnesium transporter MRS2-C)
- LOC4341687 (magnesium transporter MRS2-B-like)
- LOC4349276 (putative magnesium transporter MRS2-G)

Solute transport > channels > CorA family > metal cation transporter (CorA) (3):
- LOC4324600 (uncharacterized LOC4324600)
- LOC4327867 (uncharacterized LOC4327867)
- LOC4344586 (uncharacterized LOC4344586)
